Organism: Bacillus timonensis. Proteins placed by automatic annotation (unreviewed entries).

Member: cytochrome-c oxidase (EC 7.1.1.9). Genes: ctaD (E1I69_03460, A0A4S3PXK5)
  4 Fe(II)-[cytochrome c] + O2 + 8 H(+)(in) = 4 Fe(III)-[cytochrome c] + 2 H2O + 4 H(+)(out) [RHEA:11436]
Member: cytochrome-c oxidase (EC 7.1.1.9). Genes: qoxB (E1I69_10025, A0A4V3V7U1)
  4 Fe(II)-[cytochrome c] + O2 + 8 H(+)(in) = 4 Fe(III)-[cytochrome c] + 2 H2O + 4 H(+)(out) [RHEA:11436]
  2 a quinol + O2 = 2 a quinone + 2 H2O [RHEA:55376]

Pathway: oxidative phosphorylation (energy metabolism) in Bacillus timonensis.
